Lipoprotein biosynthesis (signal peptide cleavage) in Sphingobacterium wenxiniae

Class: Protein modification. Proteins placed by automatic annotation (unreviewed entries).

Other members. Genes: lspA (SAMN05660206_11452, A0A1I6VJ81)
